Organism: Planktothrix rubescens CCAP 1459/22. Proteins placed by automatic annotation (unreviewed entries).

Sub-pathway: D-alanine from L-alanine
Step 1 of 1: alanine racemase (EC 5.1.1.1). Genes: alr (PLAN_40341, A0A6J7ZND5)
  L-alanine = D-alanine [RHEA:20249]

Pathway: D-alanine biosynthesis (amino-acid biosynthesis) in Planktothrix rubescens CCAP 1459/22.
